Organism: Sphaerulina musiva SO2202. Proteins placed by automatic annotation (unreviewed entries).

Other members. Genes: SEPMUDRAFT_53128 (M3CYK1)

Pathway: xylan degradation (glycan degradation) in Sphaerulina musiva SO2202.
